L-valine degradation in Litoreibacter albidus

Class: Amino-acid degradation. Proteins placed by automatic annotation (unreviewed entries).

Member: 3-hydroxyisobutyrate dehydrogenase (EC 1.1.1.31). Genes: SAMN04488001_1982 (A0A1H2XHL7)
  3-hydroxy-2-methylpropanoate + NAD(+) = 2-methyl-3-oxopropanoate + NADH + H(+) [RHEA:17681]
